Organism: Spizellomyces punctatus DAOM BR117. Proteins placed by automatic annotation (unreviewed entries).

Sub-pathway: L-glutamate from L-proline
Step 2 of 2: L-glutamate gamma-semialdehyde dehydrogenase (EC 1.2.1.88). Genes: SPPG_05371 (A0A0L0HDB4)
  L-glutamate 5-semialdehyde + NAD(+) + H2O = L-glutamate + NADH + 2 H(+) [RHEA:30235]

Pathway: L-proline degradation into L-glutamate (amino-acid degradation) in Spizellomyces punctatus DAOM BR117.
